Molybdopterin biosynthesis in Dryoscopus gambensis

Class: Cofactor biosynthesis. Proteins placed by automatic annotation (unreviewed entries).

Member: cyclic pyranopterin monophosphate synthase (EC 4.6.1.17); GTP 3',8-cyclase (EC 4.1.99.22). Genes: Mocs1_1 (DRYGAM_R13155, A0A851E9S4)
  (8S)-3',8-cyclo-7,8-dihydroguanosine 5'-triphosphate = cyclic pyranopterin phosphate + diphosphate [RHEA:49580]
  GTP + AH2 + S-adenosyl-L-methionine = (8S)-3',8-cyclo-7,8-dihydroguanosine 5'-triphosphate + 5'-deoxyadenosine + L-methionine + A + H(+) [RHEA:49576]
Other members. Genes: Mocs1_0 (DRYGAM_R05200, A0A851E1M1), Mocs2_1 (DRYGAM_R13992, A0A851E8F9)
